Organism: Noviherbaspirillum cavernae. Proteins placed by automatic annotation (unreviewed entries).

Sub-pathway: (S)-malate from isocitrate
Step 2 of 2: malate synthase (EC 2.3.3.9). Genes: glcB (D3870_08285, A0A418X0Q8)
  glyoxylate + acetyl-CoA + H2O = (S)-malate + CoA + H(+) [RHEA:18181]

Pathway: glyoxylate cycle (carbohydrate metabolism) in Noviherbaspirillum cavernae.
